Galactose metabolism in Nocardioides albertanoniae

Class: Carbohydrate metabolism. Proteins placed by automatic annotation (unreviewed entries).

Member: UDP-glucose--hexose-1-phosphate uridylyltransferase (EC 2.7.7.12). Genes: FB381_0594 (A0A543A2C2)
  alpha-D-galactose 1-phosphate + UDP-alpha-D-glucose = alpha-D-glucose 1-phosphate + UDP-alpha-D-galactose [RHEA:13989]
Member: UDP-glucose 4-epimerase (EC 5.1.3.2). Genes: FB381_0846 (A0A543A310)
  UDP-alpha-D-glucose = UDP-alpha-D-galactose [RHEA:22168]
